# Photosynthesis > photophosphorylation > cyclic electron flow > PGR5-PGRL1 complex > component PGRL1

Organism: Tripterygium wilfordii
Source: MapMan bin assignment (PLAZA 5.0)

Genes assigned to this bin (2):
- TWI60G0957
- TWI81G0532

Identifier: 1.1.6.1.2
Parent bin: Photosynthesis > photophosphorylation > cyclic electron flow > PGR5-PGRL1 complex
